Carbohydrates and related molecules in Bartonella tribocorum CIP 105476
Subsystem of EMBL GEMs Bartonella tribocorum CIP 105476, a genome-scale metabolic model of Bartonella tribocorum CIP 105476. It holds 3 reactions.
The model file names no subsystems; reactions are grouped by the subsystem or pathway that their identifiers have in BiGG, VMH, KEGG or MetaCyc, so a group may be only a fragment of its pathway.

1. Inositol catabolic reactions  lumped
   ATP + 2-Inosose → ADP + Dihydroxyacetone phosphate + 2 H+ + Malonate semialdehyde  (cytosol)

2. Methyl cis aconitase
   2-Methylcitrate ⇌ Methylisocitrate  (cytosol)

3. D sorbitol dehydrogenase, EC 1.1.99.21
   Flavin adenine dinucleotide oxidized + D-Sorbitol ⇌ Flavin adenine dinucleotide reduced + L Sorbose  (cytosol)